pyrimidine salvage pathway

Organism: Sphagnum fallax
Source: SfallaxCyc enzyme list, placed on PMN pathways by enzyme name (computationally predicted pathway/genome database)

Steps:
1. uridine + H2O => D-ribofuranose + uracil (EC 3.2.2.3; URIDINE-NUCLEOSIDASE-RXN)
   enzyme: uridine nucleosidase, encoded by Sphfalx07G076200
   follows step 3
2. 5-phospho-α-D-ribose 1-diphosphate + uracil => diphosphate + UMP (EC 2.4.2.9; URACIL-PRIBOSYLTRANS-RXN)
   enzyme: uracil phosphoribosyltransferase, encoded by Sphfalx01G005700, Sphfalx13G084600, Sphfalx18G052900, Sphfalx04G126400
3. UMP + H2O => uridine + phosphate (EC 3.1.3.5; RXNQT-4150)
   no enzyme is linked to this step in the database
   follows step 4
4. uridine + GTP => H+ + UMP + GDP (EC 2.7.1.48; URKI-RXN)
   no enzyme is linked to this step in the database

Genes (5): Sphfalx07G076200, Sphfalx01G005700, Sphfalx13G084600, Sphfalx18G052900, Sphfalx04G126400

Identifier: PWYQT-4445
Pathway class: Pyrimidine Nucleotide Biosynthesis
Linked pathways: 5-phospho-α-D-ribose 1-diphosphate -> PRPP biosynthesis; UMP -> UMP biosynthesis I

Summary (from the reference record of this pathway):
General background: Pyrimidine nucleotide are essential compounds required in a plethora of metabolic events that ensure normal growth, development and reproduction of plants [PMID 16669783]. As true for the nucleotides fabricated in the superpathway of purine nucleotides de novo biosynthesis I pyrimidines are produced in a energy consuming biosynthetic pathway (see UMP biosynthesis), hence plants have developed ways to recycle nucleosides and components in metabolic low-cost pathways such as in the pyrimidine salvage pathway (this pathway). It appears that a tight correlation exists in plants which connects pyrimidine de novo biosynthesis and salvage pathway in a coordinately regulated manner [PMID 15820655]. When cells are at rest the demand for nucleotides can be generally satisfied by reusing preformed nucleosides and bases through the corresponding salvage pathways. It has also been reported that in time of high requisition such as germination, pollen tube growth, flowering, and seed set the salvage pathway appears to be the preferred source for nucleotide production during the first few hours which only later on switches over to the de novo biosynthesis of pyrimidine nucleotides [PMID 14977572]. About the pathway: Uridine 5'-monophosphate (UMP) is the end product of the de novo biosynthesis. UMP can be recycled via two compounds involved in pyrimidine metabolism, i.e. the base uracil and the nucleoside uridine. Uracil is the only base that can be directly reused whereas pyrimidine nucleosides such as uridine and cytidine are restored to their corresponding nucleotides UMP and CMP, respectively [PMID 5075284]. The only enzyme that has been functionally characterized in the Arabidopsis pathway is the bi-functional uridine kinase/ uracil phosphoribosyltransferase (AtUK/UPRT1). The uridine kinase activity was found in the N-terminal region of the gene whereas the uracil phosphoribosyltransferase activity was located in the C-terminal region. The molecular function of UK, i.e. catalyzing the formation of uridine 5'-monophosphate (UMP) from uridine and adenine 5'-triphosphate (ATP) and UPRT, i.e. catalyzing the formation of UMP from uracil and phosphoribosyl-α-1-pyrophosphate (PRPP), respectively was confirmed in mutants and double mutants of E. coli [PMID 17143579]. It has been shown that certain enzymes involved in salvage pathways e.g. uracil phosphoribosyltransferase (UPRT) exist in small gene families in plants with the isoforms being differentially expressed either in the cytosol or plastids [PMID 15806101] [PMID 14593172]. The two other enzymes of the Arabidopsis pyrimidine salvage pathway, i.e. the pyrimidin specific 5'-nucleotidase (EC 3.1.3.5) and the uridine nucleosidase (EC 3.2.2.3) have not yet been cloned and remain to be characterized.
